MapMan bin: Protein modification > phosphorylation > TKL protein kinase superfamily > receptor-like protein kinase (RLCK-V)
Species: Lonicera japonica
Database: MapMan bin assignment (PLAZA 5.0)
Identifier: 18.4.1.35
Parent bin: Protein modification > phosphorylation > TKL protein kinase superfamily

Genes assigned to this bin (9):
- Lj1A1005T66
- Lj1C605T5
- Lj3A840T138
- Lj4A151T88
- Lj4C61G3
- Lj5A197T60
- Lj6C700T14
- Lj9A587T95
- Lju99A6T46
